# Atp6v0c
Organism: Rattus norvegicus (translated from human by orthology)
Identifier: P63081
Protein name: V-type proton ATPase 16 kDa proteolipid subunit c

Regulation collected from pathway and interaction resources:
1. A0A0G2JVL4 acts on Atp6v0c [ACSN, HINT; PMID 11226259, 11274345, 12533515, 14704854, 14747478, 15265686, 15618519, 17127310, 17884187, 18000759, 18497258, 18851840, 18953287, 19020754, 19151919, 19565474, 19853559, 20006983, 20093472, 20215527, 21087212, 21380625, 21796133, 22017973, 7641885, 8655584, 33065002, 33961781, 35271311, 35672408, 35994636]
2. Atp6ap2 (Renin receptor) acts on Atp6v0c [ACSN, HINT; PMID 11226259, 11274345, 12533515, 14704854, 14747478, 15265686, 15618519, 17127310, 17884187, 18000759, 18497258, 18851840, 18953287, 19020754, 19151919, 19565474, 19853559, 20006983, 20093472, 20215527, 21087212, 21380625, 21796133, 22017973, 7641885, 8655584, 33065002, 33961781, 35271311, 35672408, 35994636]
3. Mark3 acts on Atp6v0c [HPRD, PhosphoPoint, SPIKE; PMID 16169070]
4. Rnf182 (E3 ubiquitin-protein ligase RNF182) inhibits Atp6v0c [Lit-BM-17, SIGNOR; PMID 18298843]
5. Binding partners, no direction known: A6K2Y5 [HINT, HPRD, IntAct, Lit-BM-17, SPIKE; PMID 11543633, 33961781, 21988832, 16189514]; Eda [InnateDB, IntAct; PMID 25416956, 31515488]; Ergic3 [HINT, HuRI; PMID 36949045]; Msr1 [HuRI, InnateDB, IntAct; PMID 25416956, 32296183]; Retreg3 [HINT, HuRI, IntAct; PMID 33961781, 32296183]